A KEGG organism pathway
Organism: Aeromonas sp. 2692-1 (Prokaryotes > Bacteria > other Gammaproteobacteria > Aeromonas)
Projected from a reference pathway through KEGG orthologs, so not all of it need apply to this organism.

## Genes
  E5E97_12185: DUF3283 family protein [K02345; EC 2.7.7.7]
  dnaQ (E5E97_12945): DNA polymerase III subunit epsilon [K02342; EC 2.7.7.7]
  E5E97_17335: 3'-5' exonuclease [K02342; EC 2.7.7.7]
  dnaE (E5E97_10575): DNA polymerase III subunit alpha [K02337; EC 2.7.7.7]
  E5E97_16580: DNA polymerase III subunit gamma/tau [K02343; EC 2.7.7.7]
  holB (E5E97_16355): DNA polymerase III subunit delta' [K02341; EC 2.7.7.7]
  holA (E5E97_22195): DNA polymerase III subunit delta [K02340; EC 2.7.7.7]
  E5E97_08160: DNA polymerase III subunit psi [K02344; EC 2.7.7.7]
  E5E97_01240: DNA polymerase III subunit chi [K02339; EC 2.7.7.7]
  dnaN (E5E97_04320): DNA polymerase III subunit beta [K02338; EC 2.7.7.7]
  dnaB (E5E97_09635): replicative DNA helicase [K02314; EC 5.6.2.3]
  E5E97_08740: DNA primase [K02316; EC 2.7.7.101]
  E5E97_02530: single-stranded DNA-binding protein [K03111]
  rnhA (E5E97_12940): ribonuclease HI [K03469; EC 3.1.26.4]
  rnhB (E5E97_10570): ribonuclease HII [K03470; EC 3.1.26.4]
  polA (E5E97_05185): DNA polymerase I [K02335; EC 2.7.7.7]
  ligA (E5E97_10775): NAD-dependent DNA ligase LigA [K01972; EC 6.5.1.2]

The pathway described above: DNA replication - Aeromonas sp. 2692-1
KEGG pathway aej03030
Class: Genetic Information Processing > Replication and repair

A complex network of interacting proteins and enzymes is required for DNA replication. Generally, DNA replication follows a multistep enzymatic pathway. At the DNA replication fork, a DNA helicase (DnaB or MCM complex) precedes the DNA synthetic machinery and unwinds the duplex parental DNA in cooperation with the SSB or RPA. On the leading strand, replication occurs continuously in a 5 to 3 direction, whereas on the lagging strand, DNA replication occurs discontinuously by synthesis and joining of short Okazaki fragments. In prokaryotes, the leading strand replication apparatus consists of a DNA polymerase (pol III core), a sliding clamp (beta), and a clamp loader (gamma delta complex). The DNA primase (DnaG) is needed to form RNA primers. Normally, during replication of the lagging-strand DNA template, an RNA primer is removed either by an RNase H or by the 5 to 3 exonuclease activity of DNA pol I, and the DNA ligase joins the Okazaki fragments. In eukaryotes, three DNA polymerases (alpha, delta, and epsilon) have been identified. DNA primase forms a permanent complex with DNA polymerase alpha. PCNA and RFC function as a clamp and a clamp loader. FEN 1 and RNase H1 remove the RNA from the Okazaki fragments and DNA ligase I joins the DNA.
